Organism: Brucella tritici. Proteins placed by automatic annotation (unreviewed entries).

Sub-pathway: menaquinol from 1,4-dihydroxy-2-naphthoate
Step 2 of 2: demethylmenaquinone methyltransferase (EC 2.1.1.163); 2-methoxy-6-polyprenyl-1,4-benzoquinol methylase (EC 2.1.1.201). Genes: ubiE (F9K91_19820, A0A6N6QG47)
  a 2-demethylmenaquinol + S-adenosyl-L-methionine = a menaquinol + S-adenosyl-L-homocysteine + H(+) [RHEA:42640]
  a 2-methoxy-6-(all-trans-polyprenyl)benzene-1,4-diol + S-adenosyl-L-methionine = a 5-methoxy-2-methyl-3-(all-trans-polyprenyl)benzene-1,4-diol + S-adenosyl-L-homocysteine + H(+) [RHEA:28286]

Pathway: menaquinone biosynthesis (quinol/quinone metabolism) in Brucella tritici.
